# Protein modification > phosphorylation > STE protein kinase superfamily > protein kinase (MAPKK)

Organism: Vanilla planifolia
Source: MapMan bin assignment (PLAZA 5.0)

Genes assigned to this bin (7):
HPP92_000295, HPP92_003965, HPP92_010483, HPP92_015844, HPP92_020906, HPP92_028487, HPP92_028488

Identifier: 18.4.2.1
Parent bin: Protein modification > phosphorylation > STE protein kinase superfamily
